Phenylalanine, tyrosine and tryptophan biosynthesis - Pontibacillus sp. HMF3514
KEGG pathway pof00400
Organism: Pontibacillus sp. HMF3514 (Prokaryotes > Bacteria > Bacilli > Pontibacillus)
Genes are placed on KEGG's reference pathway by orthology. The organism may not use every step.
Class: Metabolism > Amino acid metabolism

Shikimate pathway, phosphoenolpyruvate + erythrose-4P => chorismate (module M00022, complete in this genome)
1. Phosphoenolpyruvate + D-Erythrose 4-phosphate => 2-Dehydro-3-deoxy-D-arabino-heptonate 7-phosphate. Phosphoenolpyruvate + D-Erythrose 4-phosphate + H2O <=> 2-Dehydro-3-deoxy-D-arabino-heptonate 7-phosphate + Orthophosphate (R01826, EC 2.5.1.54). Catalysed by 3-deoxy-7-phosphoheptulonate synthase / chorismate mutase: aroF (GS400_10010), aroF (GS400_15200).
2. 2-Dehydro-3-deoxy-D-arabino-heptonate 7-phosphate => 3-Dehydroquinate. 2-Dehydro-3-deoxy-D-arabino-heptonate 7-phosphate <=> 3-Dehydroquinate + Orthophosphate (R03083, EC 4.2.3.4). Catalysed by 3-dehydroquinate synthase: GS400_10950.
3. 3-Dehydroquinate <=> 3-Dehydroshikimate. 3-Dehydroquinate <=> 3-Dehydroshikimate + H2O (R03084, EC 4.2.1.10). Catalysed by 3-dehydroquinate dehydratase II: aroQ (GS400_13215).
4. 3-Dehydroshikimate <=> Shikimate. Shikimate + NADP+ <=> 3-Dehydroshikimate + NADPH + H+ (R02413, EC 1.1.1.25). Catalysed by shikimate dehydrogenase: aroE (GS400_13980).
5. Shikimate => Shikimate 3-phosphate. ATP + Shikimate <=> ADP + Shikimate 3-phosphate (R02412, EC 2.7.1.71). Catalysed by shikimate kinase: GS400_13310.
6. Shikimate 3-phosphate <=> 5-O-(1-Carboxyvinyl)-3-phosphoshikimate. Phosphoenolpyruvate + Shikimate 3-phosphate <=> Orthophosphate + 5-O-(1-Carboxyvinyl)-3-phosphoshikimate (R03460, EC 2.5.1.19). Catalysed by 3-phosphoshikimate 1-carboxyvinyltransferase: aroA (GS400_10940).
7. 5-O-(1-Carboxyvinyl)-3-phosphoshikimate => Chorismate. 5-O-(1-Carboxyvinyl)-3-phosphoshikimate <=> Chorismate + Orthophosphate (R01714, EC 4.2.3.5). Catalysed by chorismate synthase: aroC (GS400_10955).

Tryptophan biosynthesis, chorismate => tryptophan (module M00023, partly present)
1. Chorismate => Anthranilate. Chorismate + Ammonia <=> Anthranilate + Pyruvate + H2O (R00985, EC 4.1.3.27). Catalysed by anthranilate synthase component I: GS400_03095. Alternatively: Chorismate + L-Glutamine <=> Anthranilate + Pyruvate + L-Glutamate (R00986, EC 4.1.3.27). Catalysed by anthranilate synthase component I: GS400_03095.
2. Anthranilate <=> N-(5-Phospho-D-ribosyl)anthranilate. N-(5-Phospho-D-ribosyl)anthranilate + Diphosphate <=> Anthranilate + 5-Phospho-alpha-D-ribose 1-diphosphate (R01073, EC 2.4.2.18). Catalysed by anthranilate phosphoribosyltransferase: trpD (GS400_03100).
3. N-(5-Phospho-D-ribosyl)anthranilate <=> 1-(2-Carboxyphenylamino)-1-deoxy-D-ribulose 5-phosphate (R03509, EC 5.3.1.24). Catalysed by phosphoribosylanthranilate isomerase: GS400_03110.
4. 1-(2-Carboxyphenylamino)-1-deoxy-D-ribulose 5-phosphate <=> Indoleglycerol phosphate. 1-(2-Carboxyphenylamino)-1-deoxy-D-ribulose 5-phosphate <=> Indoleglycerol phosphate + CO2 + H2O (R03508, EC 4.1.1.48). Catalysed by indole-3-glycerol phosphate synthase: trpC (GS400_03105).
5. Indoleglycerol phosphate <=> L-Tryptophan. L-Serine + Indoleglycerol phosphate <=> L-Tryptophan + D-Glyceraldehyde 3-phosphate + H2O (R02722, EC 4.2.1.20). Catalysed by tryptophan synthase alpha chain: GS400_03120; tryptophan synthase beta chain: trpB (GS400_03115).

Phenylalanine biosynthesis, chorismate => phenylpyruvate => phenylalanine (module M00024, partly present)
1. Chorismate <=> Prephenate (R01715, EC 5.4.99.5). Catalysed by chorismate mutase: GS400_14335; 3-deoxy-7-phosphoheptulonate synthase / chorismate mutase: aroF.
2. Prephenate => Phenylpyruvate. Prephenate <=> Phenylpyruvate + H2O + CO2 (R01373, EC 4.2.1.51). Catalysed by prephenate dehydratase: pheA (GS400_10005).
3. Phenylpyruvate <=> L-Phenylalanine. L-Phenylalanine + 2-Oxoglutarate <=> Phenylpyruvate + L-Glutamate (R00694, EC 2.6.1.1, 2.6.1.9). Catalysed by aspartate aminotransferase: GS400_10810; histidinol-phosphate aminotransferase: GS400_10945.

Tyrosine biosynthesis, chorismate => HPP => tyrosine (module M00025, partly present)
1. Chorismate <=> Prephenate. Reaction R01715 (GS400_14335, aroF), as in step 1 of module M00024.
2. Prephenate <=> 3-(4-Hydroxyphenyl)pyruvate. Prephenate + NAD+ <=> 3-(4-Hydroxyphenyl)pyruvate + CO2 + NADH + H+ (R01728, EC 1.3.1.12). Catalysed by prephenate dehydrogenase: GS400_10015.
3. 3-(4-Hydroxyphenyl)pyruvate <=> L-Tyrosine. L-Tyrosine + 2-Oxoglutarate <=> 3-(4-Hydroxyphenyl)pyruvate + L-Glutamate (R00734, EC 2.6.1.1, 2.6.1.9). Catalysed by aspartate aminotransferase: GS400_10810; histidinol-phosphate aminotransferase: GS400_10945.

Further reactions
L-Arogenate => L-Phenylalanine. L-Arogenate <=> L-Phenylalanine + H2O + CO2 (R00691, EC 4.2.1.51). Catalysed by prephenate dehydratase: pheA.
Indoleglycerol phosphate <=> Indole. Indoleglycerol phosphate <=> Indole + D-Glyceraldehyde 3-phosphate (R02340, EC 4.2.1.20). Catalysed by tryptophan synthase alpha chain: GS400_03120; tryptophan synthase beta chain: trpB.
Indole => L-Tryptophan. L-Serine + Indole <=> L-Tryptophan + H2O (R00674, EC 4.2.1.20). Catalysed by tryptophan synthase alpha chain: GS400_03120; tryptophan synthase beta chain: trpB.
L-Phenylalanine <=> Phenylpyruvate. L-Phenylalanine + H2O + NAD+ <=> Phenylpyruvate + Ammonia + NADH + H+ (R00688, EC 1.4.1.20). Catalysed by phenylalanine dehydrogenase: GS400_11785.
3-(4-Hydroxyphenyl)pyruvate <=> L-Tyrosine. L-Tyrosine + H2O + NAD+ <=> 3-(4-Hydroxyphenyl)pyruvate + Ammonia + NADH + H+ (R09830, EC 1.4.1.20). Catalysed by phenylalanine dehydrogenase: GS400_11785.

Modules complete in this genome
Shikimate pathway, phosphoenolpyruvate + erythrose-4P => chorismate (M00022)
